Organism: Lactuca sativa
Source: MapMan bin assignment (PLAZA 5.0)

Genes assigned to this bin (1):
- Lsat_1_v5_gn_5_104700

MapMan bin: Protein modification > phosphorylation > TKL protein kinase superfamily > protein kinase (C-Lectin)
Identifier: 18.4.1.27
Parent bin: Protein modification > phosphorylation > TKL protein kinase superfamily
